Lysine metabolism in Celeribacter indicus P73
Subsystem of EMBL GEMs Celeribacter indicus P73, a genome-scale metabolic model of Celeribacter indicus P73. It holds 16 reactions and 8 genes.
The model file names no subsystems; reactions are grouped by the subsystem or pathway that their identifiers have in BiGG, VMH, KEGG or MetaCyc, so a group may be only a fragment of its pathway.

1. Lysine oxygenase, EC 1.13.12.2
   L-Lysine + O2 → CO2 + H+ + H2O + 5-Aminopentanamide  (cytosol)
   Genes: WP_082033205.1

2. APENTAMAH, EC 3.5.1.30
   H2O + 5-Aminopentanamide → 5-Aminopentanoate + Ammonia  (cytosol)
   Genes: WP_052452962.1

3. 5-aminopentanoate:2-oxoglutarate aminotransferase, EC 2.6.1.48
   2-Oxoglutarate + 5-Aminopentanoate ⇌ L-Glutamate + 5-Oxopentanoate  (cytosol)

4. 2 aminoadipate transaminase, EC 2.6.1.39
   L-Glutamate + 2 Oxoadipate ⇌ 2-Oxoglutarate + L 2 Aminoadipate  (cytosol)

5. Glutarate-semialdehyde:NAD+ oxidoreductase, EC 1.2.1.20
   H2O + NAD+ + 5-Oxopentanoate → 2 H+ + NADH + Glutarate  (cytosol)
   Genes: WP_043868563.1 or WP_043870658.1

6. Glutaryl-CoA synthetase, EC 6.2.1.6
   ATP + CoA + Glutarate → ADP + Phosphate + Glutaryl-CoA  (cytosol)
   Genes: WP_043870886.1

7. Glutaryl-CoA dehydrogenase (citosol), EC 1.3.99.7
   FAD + H+ + Glutaryl-CoA → Crotonoyl-CoA + CO2 + FADH2  (cytosol)

8. Lysine racemase, EC 5.1.1.9
   L-Lysine ⇌ D-Lysine  (cytosol)

9. D Lysinepyruvate aminotransferase
   Pyruvate + D-Lysine ⇌ D-Alanine + 6-Amino-2-oxohexanoate  (cytosol)

10. PPD2CSPp spontaneous cyclization reaction
   6-Amino-2-oxohexanoate ⇌ H2O + Delta1-Piperideine-2-carboxylate  (cytosol)

11. L PipecolateNADP 2 oxidoreductase, EC 1.5.1.21
   H+ + NADPH + Delta1-Piperideine-2-carboxylate → NADP+ + L-Pipecolate  (cytosol)

12. L Pipecolateoxygen 1 6 oxidoreductase, EC 1.5.3.7
   O2 + L-Pipecolate → H+ + Hydrogen peroxide + 2,3,4,5-Tetrahydropyridine-2-carboxylate  (cytosol)
   Genes: WP_043870075.1

13. AAPSAS, EC 1.2.1.31, 1.4.1.18
   H+ + H2O + 2,3,4,5-Tetrahydropyridine-2-carboxylate ⇌ L 2 Aminoadipate 6 semialdehyde  (cytosol)

14. L-aminoadipate-semialdehyde dehydrogenase (NADH), EC 1.2.1.31
   H2O + NAD+ + L 2 Aminoadipate 6 semialdehyde → 2 H+ + NADH + L 2 Aminoadipate  (cytosol)

15. 2 Oxoadipatelipoamde 2 oxidoreductase decarboxylating and acceptor succinylating, EC 1.2.4.2
   H+ + 2 Oxoadipate + Lipoamide → CO2 + S-Glutaryldihydrolipoamide  (cytosol)
   Genes: WP_043870888.1

16. Glutaryl CoAdihydrolipoamide S succinyltransferase, EC 2.3.1.61
   CoA + S-Glutaryldihydrolipoamide → Dihydrolipoamide + Glutaryl-CoA  (cytosol)
   Genes: WP_043870887.1

Genes: WP_052452962.1, WP_043870886.1, WP_043870887.1, WP_043870075.1, WP_082033205.1, WP_043870888.1, WP_043868563.1, WP_043870658.1